Lipoate biosynthesis in Pseudomonas aeruginosa PAO1

Genome GCF_000006765.1 (Gammaproteobacteria); 3 of 3 orthologous groups present.

- LipA, Lipoate synthase (COG0320; EC 2.8.1.8): PA3996 (NP_252685.1, 327 aa)
  [[Fe-S] cluster scaffold protein carrying a second [4Fe-4S](2+) cluster] + N(6)-octanoyl-L-lysyl-[protein] + 2 oxidized [2Fe-2S]-[ferredoxin] + 2 S-adenosyl-L-methionine + 4 H(+) = [[Fe-S] cluster scaffold protein] + N(6)-[(R)-dihydrolipoyl]-L-lysyl-[protein] + 4 Fe(3+) + 2 hydrogen sulfide + 2 5'-deoxyadenosine + 2 L-methionine + 2 reduced [2Fe-2S]-[ferredoxin]
- LipB, Lipoate-protein ligase B (COG0321; EC 2.3.1.181): PA3997 (NP_252686.1, 217 aa)
  octanoyl-[ACP] + L-lysyl-[protein] = N(6)-octanoyl-L-lysyl-[protein] + holo-[ACP] + H(+)
- LplA, Lipoate-protein ligase A (COG0095; EC 6.3.1.20): PA4286 (NP_252976.1, 227 aa)
  L-lysyl-[lipoyl-carrier protein] + (R)-lipoate + ATP = N(6)-[(R)-lipoyl]-L-lysyl-[lipoyl-carrier protein] + AMP + diphosphate + H(+)
